Organism: Tilletia indica. Proteins placed by automatic annotation (unreviewed entries).

Member: phosphatidyl-N-methylethanolamine N-methyltransferase (EC 2.1.1.71). Genes: A4X13_0g1269 (A0A177TVT2)
  a 1,2-diacyl-sn-glycero-3-phospho-N-methylethanolamine + S-adenosyl-L-methionine = a 1,2-diacyl-sn-glycero-3-phospho-N,N-dimethylethanolamine + S-adenosyl-L-homocysteine + H(+) [RHEA:32735]
  a 1,2-diacyl-sn-glycero-3-phospho-N,N-dimethylethanolamine + S-adenosyl-L-methionine = a 1,2-diacyl-sn-glycero-3-phosphocholine + S-adenosyl-L-homocysteine + H(+) [RHEA:32739]
Other members. Genes: A4X13_0g6621 (A0A177TIG6)

Pathway: phosphatidylcholine biosynthesis (phospholipid metabolism) in Tilletia indica.
